Lipoprotein biosynthesis (N-acyl transfer) in Ignatzschineria ureiclastica

Class: Protein modification. Proteins placed by automatic annotation (unreviewed entries).

Member: apolipoprotein N-acyltransferase (EC 2.3.1.269). Genes: lnt (DC083_08195, A0A2U2AD51)
  N-terminal S-1,2-diacyl-sn-glyceryl-L-cysteinyl-[lipoprotein] + a glycerophospholipid = N-acyl-S-1,2-diacyl-sn-glyceryl-L-cysteinyl-[lipoprotein] + a 2-acyl-sn-glycero-3-phospholipid + H(+) [RHEA:48228]
